One subsystem of EMBL GEMs Izhakiella capsodis N6PO6, a genome-scale metabolic model of Izhakiella capsodis N6PO6: 3 reactions and 1 gene.
The model file names no subsystems; reactions are grouped by the subsystem or pathway that their identifiers have in BiGG, VMH, KEGG or MetaCyc, so a group may be only a fragment of its pathway.

reaction | equation | compartment | EC | gene rule | PMID
Benzoylsuccinyl-CoA thiolase | CoA + 4 H+ + O-Succinylbenzoyl-CoA <=> Succinyl-CoA + Benzoyl-CoA | cytosol | - | - | -
Succinyl:benzoate CoA transferase | 4 H+ + Succinyl-CoA + Benzoate <=> Succinate + Benzoyl-CoA | cytosol | - | WP_092873489.1 | -
Succinyl:4-hydroxybenzoate CoA transferase | 4-Hydroxybenzoate + Succinyl-CoA <=> Succinate + 4 hydroxybenoyl CoA | cytosol | - | WP_092873489.1 | -

Subsystem: Aromatic Compound degradation